One subsystem of EMBL GEMs Enterovibrio pacificus CAIM 1920, a genome-scale metabolic model of Enterovibrio pacificus CAIM 1920: 68 reactions and 78 genes.
The model file names no subsystems; reactions are grouped by the subsystem or pathway that their identifiers have in BiGG, VMH, KEGG or MetaCyc, so a group may be only a fragment of its pathway.

reaction | equation | compartment | EC | gene rule | PMID
2 Phosphoglycolate transport inout via proton symport | H+ [extracellular space] + 2-Phosphoglycolate [extracellular space] <-> 2-Phosphoglycolate [cytosol] + H+ [cytosol] | several | - | - | -
4-hydroxy-L-threonine transport | 4-Hydroxy-L-threonine [extracellular space] <-> 4-Hydroxy-L-threonine [periplasm] | several | - | WP_068898629.1 or WP_068902450.1 | -
N-Acetyl-D-glucosamine transport via PEP:Pyr PTS | Phosphoenolpyruvate [cytosol] + N-Acetyl-D-glucosamine [extracellular space] -> N-Acetyl-D-glucosamine 6-phosphate [cytosol] + Pyruvate [cytosol] | several | - | (WP_068898655.1 and WP_068903983.1 and WP_068903986.1) or (WP_068899707.1 and WP_068903975.1 and WP_068903983.1 and WP_068903986.1) | -
Adenosine transport in via proton symport | Adenosine [extracellular space] + H+ [extracellular space] -> Adenosine [cytosol] + H+ [cytosol] | several | - | WP_068901621.1 | -
Cadmium transport out via ABC system | ATP [cytosol] + Cadmium [cytosol] + H2O [cytosol] -> ADP [cytosol] + H+ [cytosol] + Phosphate [cytosol] + Cadmium [extracellular space] | several | 3.6.3.46 | WP_068898000.1 | -
Choline sulfate transport in via ABC system | ATP [cytosol] + H2O [cytosol] + Choline sulfate [extracellular space] -> ADP [cytosol] + H+ [cytosol] + Phosphate [cytosol] + Choline sulfate [cytosol] | several | - | - | -
Citrate transport in via Mn complex | Citrate [extracellular space] + H+ [extracellular space] + Mn2+ [extracellular space] -> Citrate [cytosol] + H+ [cytosol] + Mn2+ [cytosol] | several | - | - | -
Citrate transport in via Ni complex | Citrate [extracellular space] + H+ [extracellular space] + Nickel [extracellular space] -> Citrate [cytosol] + H+ [cytosol] + Nickel [cytosol] | several | - | - | -
Cobalt transport via ABC system | ATP [cytosol] + H2O [cytosol] + Co2+ [extracellular space] -> ADP [cytosol] + Co2+ [cytosol] + H+ [cytosol] + Phosphate [cytosol] | several | - | WP_068905186.1 and WP_068905187.1 | -
Copper export via ATPase | ATP [cytosol] + Cu2+ [cytosol] + H2O [cytosol] -> ADP [cytosol] + H+ [cytosol] + Phosphate [cytosol] + Cu2+ [extracellular space] | several | 3.6.3.4 | WP_068898000.1 | -
Cytidine transport in via proton symport | Cytidine [extracellular space] + H+ [extracellular space] -> Cytidine [cytosol] + H+ [cytosol] | several | - | WP_068901621.1 | -
D-alanine transport via proton symport | D-Alanine [extracellular space] + H+ [extracellular space] <-> D-Alanine [cytosol] + H+ [cytosol] | several | - | WP_068898616.1 or WP_083228453.1 | -
D-serine transport via proton symport | H+ [extracellular space] + D-Serine [extracellular space] <-> H+ [cytosol] + D-Serine [cytosol] | several | - | WP_083228453.1 | -
Iron (II) transport via ABC system | ATP [cytosol] + H2O [cytosol] + Fe2+ [extracellular space] -> ADP [cytosol] + Fe2+ [cytosol] + H+ [cytosol] + Phosphate [cytosol] | several | - | WP_068903766.1 | -
D-fructose transport via PEP:Pyr PTS | Phosphoenolpyruvate [cytosol] + D-Fructose [extracellular space] -> D-Fructose 1-phosphate [cytosol] + Pyruvate [cytosol] | several | - | WP_068900838.1 or (WP_068900838.1 and WP_068900842.1 and WP_068901536.1) | -
Fumarate reversible transport via symport | Fumarate [extracellular space] + H+ [extracellular space] <-> Fumarate [cytosol] + H+ [cytosol] | several | - | WP_068905359.1 | -
D-glucose transport via ABC system | ATP [cytosol] + H2O [cytosol] + D-Glucose [extracellular space] -> ADP [cytosol] + D-Glucose [cytosol] + H+ [cytosol] + Phosphate [cytosol] | several | 3.6.3.17 | WP_068903885.1 and WP_068903896.1 and WP_068905580.1 | -
D-glucose transport via PEP:Pyr PTS | Phosphoenolpyruvate [cytosol] + D-Glucose [extracellular space] -> D-Glucose 6-phosphate [cytosol] + Pyruvate [cytosol] | several | - | WP_068899707.1 and WP_068903975.1 and WP_068903983.1 and WP_068903986.1 | -
Glucan transport via ATP transporter | ATP [cytosol] + H2O [cytosol] + Beta-1,3/1,4-glucan (Barley, n=6, Glc beta1->3,4 Glc) [extracellular space] -> ADP [cytosol] + H+ [cytosol] + Phosphate [cytosol] + Beta-1,3/1,4-glucan (Barley, n=6, Glc beta1->3,4 Glc) [cytosol] | several | - | - | -
Glucan transport via ATP transporter | ATP [cytosol] + H2O [cytosol] + Beta-1,3/1,4-glucan (Barley, n=4, Glc beta1->3,4 Glc) [extracellular space] -> ADP [cytosol] + H+ [cytosol] + Phosphate [cytosol] + Beta-1,3/1,4-glucan (Barley, n=4, Glc beta1->3,4 Glc) [cytosol] | several | - | - | -
L glutamate transport via proton symport  reversible | L-Glutamate [extracellular space] + H+ [extracellular space] <-> L-Glutamate [cytosol] + H+ [cytosol] | several | - | WP_068901262.1 or WP_068905359.1 | -
Na+/glutamate symport | L-Glutamate [extracellular space] + Sodium [extracellular space] -> L-Glutamate [cytosol] + Sodium [cytosol] | several | - | WP_068901825.1 or WP_068905359.1 | -
Glycine transport via ABC system | ATP [cytosol] + H2O [cytosol] + Glycine [periplasm] -> ADP [cytosol] + Glycine [cytosol] + H+ [cytosol] + Phosphate [cytosol] | several | - | WP_068904950.1 and WP_068904951.1 and WP_068904952.1 and WP_068904953.1 | -
Glycine betaine transport via proton symport, reversible | Glycine betaine [extracellular space] + H+ [extracellular space] <-> Glycine betaine [cytosol] + H+ [cytosol] | several | - | WP_068897980.1 or WP_068899635.1 | -
Glycerol-3-phosphate : phosphate antiporter | Phosphate [cytosol] + Glycerol 3-phosphate [extracellular space] -> Glycerol 3-phosphate [cytosol] + Phosphate [extracellular space] | several | - | WP_068903684.1 | -
Hexadecanoate transport via proton symport | H+ [extracellular space] + Hexadecanoate (n-C16:0) [extracellular space] -> H+ [cytosol] + Hexadecanoate (n-C16:0) [cytosol] | several | - | WP_068901716.1 | -
Hexadecanoate transport via proton symport | H+ [periplasm] + Hexadecanoate (n-C16:0) [periplasm] -> H+ [cytosol] + Hexadecanoate (n-C16:0) [cytosol] | several | - | WP_068900620.1 or WP_068901716.1 | -
Mercury transport | Hg2+ [extracellular space] <-> Hg2+ [cytosol] | several | - | - | -
L isoleucine reversible transport via proton symport | H+ [extracellular space] + L-Isoleucine [extracellular space] <-> H+ [cytosol] + L-Isoleucine [cytosol] | several | - | WP_083228329.1 | -
Potassium transport via uniport (facilitated diffusion) | Potassium [extracellular space] -> Potassium [cytosol] | several | - | WP_068898879.1 | -
L leucine reversible transport via proton symport | H+ [extracellular space] + L-Leucine [extracellular space] <-> H+ [cytosol] + L-Leucine [cytosol] | several | - | WP_083228329.1 | -
L-leucine transport in via sodium symport | L-Leucine [periplasm] + Sodium [periplasm] <-> L-Leucine [cytosol] + Sodium [cytosol] | several | - | WP_083228329.1 | -
Laminoribiose transport via ABC-transporter | ATP [cytosol] + H2O [cytosol] + Laminaribiose [extracellular space] -> ADP [cytosol] + H+ [cytosol] + Phosphate [cytosol] + Laminaribiose [cytosol] | several | - | - | -
L lysine transport out via proton antiport reversible | L-Lysine [cytosol] + H+ [extracellular space] -> H+ [cytosol] + L-Lysine [extracellular space] | several | - | WP_068900185.1 | -
Malate HNa lactate antiporter | L-Lactate [cytosol] + Sodium [cytosol] + 2 H+ [extracellular space] + L-Malate [extracellular space] -> 2 H+ [cytosol] + L-Malate [cytosol] + L-Lactate [extracellular space] + Sodium [extracellular space] | several | - | WP_068901727.1 | -
L malate reversible transport via proton symport | H+ [extracellular space] + L-Malate [extracellular space] <-> H+ [cytosol] + L-Malate [cytosol] | several | - | WP_068905359.1 | -
Maltose transport via ABC system | ATP [cytosol] + H2O [cytosol] + Maltose [extracellular space] -> ADP [cytosol] + H+ [cytosol] + Maltose [cytosol] + Phosphate [cytosol] | several | 3.6.3.19 | WP_068903885.1 and WP_068903896.1 and WP_068905580.1 | -
MALTHPabc | ATP [cytosol] + H2O [cytosol] + Maltoheptaose [extracellular space] -> ADP [cytosol] + H+ [cytosol] + Maltoheptaose [cytosol] + Phosphate [cytosol] | several | - | WP_068903885.1 and WP_068903896.1 and WP_068905580.1 | -
Magnesium transport in/out via permease (no H+) | Magnesium [extracellular space] -> Magnesium [cytosol] | several | - | WP_068900844.1 or WP_068901568.1 | -
NADH: quinone oxidoreductas, NQR-type | 4 H+ [cytosol] + Sodium [cytosol] + NADH [cytosol] + Ubiquinone-8 [cytosol] -> NAD+ [cytosol] + Ubiquinol-8 [cytosol] + 3 H+ [periplasm] + Sodium [periplasm] | several | - | WP_068903637.1 and WP_068903639.1 and WP_068903641.1 and WP_068903644.1 and WP_068903646.1 and WP_068903648.1 | -
Sodium proton antiporter (H:NA is 2) | Sodium [cytosol] + 2 H+ [extracellular space] -> 2 H+ [cytosol] + Sodium [extracellular space] | several | - | WP_068901472.1 or WP_068901719.1 | -
Ammonia ireversible transport (periplasm) | H+ [periplasm] + Ammonium [periplasm] -> H+ [cytosol] + Ammonium [cytosol] | several | - | WP_068902205.1 | -
Nitrite transport in via proton symport, reversible | H+ [extracellular space] + Nitrite [extracellular space] <-> H+ [cytosol] + Nitrite [cytosol] | several | - | - | -
Octadecanoate transport via proton symport | H+ [extracellular space] + Octadecanoate (n-C18:0) [extracellular space] -> H+ [cytosol] + Octadecanoate (n-C18:0) [cytosol] | several | - | WP_068901716.1 | -
Octadecanoate transport via proton symport | H+ [periplasm] + Octadecanoate (n-C18:0) [periplasm] -> H+ [cytosol] + Octadecanoate (n-C18:0) [cytosol] | several | - | WP_068904123.1 | -
Octadecenoate transport via proton symport | H+ [periplasm] + Octadecenoate (n-C18:1) [periplasm] -> H+ [cytosol] + Octadecenoate (n-C18:1) [cytosol] | several | - | WP_068904123.1 | -
Phosphate transport via ABC system | ATP [cytosol] + H2O [cytosol] + Phosphate [extracellular space] -> ADP [cytosol] + H+ [cytosol] + 2 Phosphate [cytosol] | several | 3.6.3.27 | WP_068901229.1 | -
Phosphate transport in/out via three Na+ symporter | 3 Sodium [extracellular space] + Phosphate [extracellular space] -> 3 Sodium [cytosol] + Phosphate [cytosol] | several | - | WP_068901542.1 | -
Putrescine transport via ABC system | ATP [cytosol] + H2O [cytosol] + Putrescine [extracellular space] -> ADP [cytosol] + H+ [cytosol] + Phosphate [cytosol] + Putrescine [cytosol] | several | 3.6.3.31 | WP_068903835.1 and WP_068903836.1 and WP_068903838.1 and WP_068903840.1 | -
D-ribose transport via ABC system | ATP [cytosol] + H2O [cytosol] + D-Ribose [extracellular space] -> ADP [cytosol] + H+ [cytosol] + Phosphate [cytosol] + D-Ribose [cytosol] | several | 3.6.3.17 | (WP_068903885.1 and WP_068903896.1 and WP_068905580.1) or (WP_068899253.1 and WP_068899260.1 and WP_068899363.1 and WP_083228184.1) | -
Ferredoxin:NAD oxidoreductase ( 2 protons traslocation) | 3 H+ [cytosol] + NAD+ [cytosol] + Ferredoxin (reduced form 4:2) [cytosol] -> NADH [cytosol] + 2 H+ [extracellular space] + Ferredoxin (oxidized form 4:2) [cytosol] | several | - | WP_068901694.1 and WP_068901697.1 and WP_068901699.1 and WP_068905708.1 and WP_068905709.1 and WP_068905710.1 | -
L serine reversible transport via proton symport | H+ [extracellular space] + L-Serine [extracellular space] <-> H+ [cytosol] + L-Serine [cytosol] | several | - | WP_068903379.1 | -
Sulfate transport in via proton symport | H+ [extracellular space] + Sulfate [extracellular space] -> H+ [cytosol] + Sulfate [cytosol] | several | - | WP_068899673.1 | -
Spermidine transport via ABC system | ATP [cytosol] + H2O [cytosol] + Spermidine [extracellular space] -> ADP [cytosol] + H+ [cytosol] + Phosphate [cytosol] + Spermidine [cytosol] | several | 3.6.3.31 | WP_068903835.1 and WP_068903836.1 and WP_068903838.1 and WP_068903840.1 | -
Sulfur diffusion | Sulfur [extracellular space] <-> Sulfur [cytosol] | several | - | none (spontaneous) | -
Thiamine transport via ABC system | ATP [cytosol] + H2O [cytosol] + Thiamin [extracellular space] -> ADP [cytosol] + H+ [cytosol] + Phosphate [cytosol] + Thiamin [cytosol] | several | - | WP_068899470.1 and WP_068899472.1 and WP_068899474.1 | -
Thymidine transport in via proton symport | H+ [extracellular space] + Thymidine [extracellular space] -> H+ [cytosol] + Thymidine [cytosol] | several | - | WP_068901621.1 | -
Trehalose  transport via ABC system | ATP [cytosol] + H2O [cytosol] + Trehalose [extracellular space] -> ADP [cytosol] + H+ [cytosol] + Phosphate [cytosol] + Trehalose [cytosol] | several | - | WP_068903885.1 and WP_068903896.1 and WP_068905580.1 | -
Tetradecanoate transport via proton symport | H+ [extracellular space] + Tetradecanoate (n-C14:0) [extracellular space] -> H+ [cytosol] + Tetradecanoate (n-C14:0) [cytosol] | several | - | WP_068901716.1 | -
L tyrosine reversible transport via proton symport | H+ [extracellular space] + L-Tyrosine [extracellular space] <-> H+ [cytosol] + L-Tyrosine [cytosol] | several | - | WP_068900635.1 | -
Uracil transport in via proton symport | H+ [extracellular space] + Uracil [extracellular space] -> H+ [cytosol] + Uracil [cytosol] | several | - | WP_068903925.1 or WP_068905040.1 or WP_068905423.1 | -
L valine reversible transport via proton symport | H+ [extracellular space] + L-Valine [extracellular space] <-> H+ [cytosol] + L-Valine [cytosol] | several | - | WP_083228329.1 | -
Xanthine transport in via proton symport | H+ [extracellular space] + Xanthine [extracellular space] -> H+ [cytosol] + Xanthine [cytosol] | several | - | WP_068903318.1 | -
Xylotriose ABC transport | ATP [cytosol] + H2O [cytosol] + Xylotriose [extracellular space] -> ADP [cytosol] + H+ [cytosol] + Phosphate [cytosol] + Xylotriose [cytosol] | several | - | - | -
D-xylose transport via ABC system | ATP [cytosol] + H2O [cytosol] + D-Xylose [extracellular space] -> ADP [cytosol] + H+ [cytosol] + Phosphate [cytosol] + D-Xylose [cytosol] | several | - | (WP_068899905.1 and WP_068899907.1 and WP_083228225.1) or (WP_068903885.1 and WP_068903896.1 and WP_068905580.1) | -
Xylobiose ABC transport | ATP [cytosol] + H2O [cytosol] + Xylobiose [extracellular space] -> ADP [cytosol] + H+ [cytosol] + Phosphate [cytosol] + Xylobiose [cytosol] | several | - | - | -
Formate transport in via proton symport | Formate [extracellular space] + H+ [extracellular space] -> Formate [cytosol] + H+ [cytosol] | several | - | WP_068904548.1 | -
Formate transport via diffusion | Formate [cytosol] -> Formate [extracellular space] | several | - | WP_068904548.1 | -

Subsystem: Transport